Keratan sulfate biosynthesis in Mus musculus
Subsystem of 10090 (GEMsforTrophicLevels), a genome-scale metabolic model of Mus musculus. It holds 59 reactions and 21 genes.

- CMP-N-acetylneuraminate + l2fn2m2masn -> CMP + H+ + keratan sulfate I biosynthesis, precursor 1 in the Golgi apparatus. HMR_7335 (EC 2.4.99.6), encoded by St3gal3 or St3gal4.
- keratan sulfate I biosynthesis, precursor 1 + UDP-N-acetylglucosamine -> H+ + keratan sulfate I biosynthesis, precursor 2 + UDP in the Golgi apparatus. HMR_7336, encoded by B3gnt4 or B3gnt3 or Qtgal or B4gat1 or B3gnt2 or B3gnt8 or B3gnt7 or ENSMUSG00000117789.
- keratan sulfate I biosynthesis, precursor 2 + UDP-galactose -> H+ + keratan sulfate I biosynthesis, precursor 3 + UDP in the Golgi apparatus. HMR_7337, encoded by B4galt5 or B4galt1 or B4galt2 or B4galt3.
- keratan sulfate I biosynthesis, precursor 3 + UDP-N-acetylglucosamine -> H+ + keratan sulfate I biosynthesis, precursor 4 + UDP in the Golgi apparatus. HMR_7338, encoded by B3gnt4 or B3gnt3 or Qtgal or B4gat1 or B3gnt2 or B3gnt8 or B3gnt7 or ENSMUSG00000117789.
- keratan sulfate I biosynthesis, precursor 4 + PAPS -> H+ + keratan sulfate I biosynthesis, precursor 5 + PAP in the Golgi apparatus. HMR_7339 (EC 2.8.2.-), encoded by Chst2 or Chst4.
- keratan sulfate I biosynthesis, precursor 5 + UDP-galactose -> H+ + keratan sulfate I biosynthesis, precursor 6 + UDP in the Golgi apparatus. HMR_7340, encoded by B4galt5 or B4galt1 or B4galt2 or B4galt3.
- keratan sulfate I biosynthesis, precursor 6 + UDP-N-acetylglucosamine -> H+ + keratan sulfate I biosynthesis, precursor 7 + UDP in the Golgi apparatus. HMR_7341, encoded by B3gnt4 or B3gnt3 or Qtgal or B4gat1 or B3gnt2 or B3gnt8 or B3gnt7 or ENSMUSG00000117789.
- keratan sulfate I biosynthesis, precursor 7 + PAPS -> H+ + keratan sulfate I biosynthesis, precursor 8 + PAP in the Golgi apparatus. HMR_7342 (EC 2.8.2.-), encoded by Chst2 or Chst4.
- keratan sulfate I biosynthesis, precursor 8 + UDP-galactose -> H+ + keratan sulfate I biosynthesis, precursor 9 + UDP in the Golgi apparatus. HMR_7343, encoded by B4galt5 or B4galt1 or B4galt2 or B4galt3.
- keratan sulfate I biosynthesis, precursor 9 + UDP-N-acetylglucosamine -> H+ + keratan sulfate I biosynthesis, precursor 10 + UDP in the Golgi apparatus. HMR_7344, encoded by B3gnt4 or B3gnt3 or Qtgal or B4gat1 or B3gnt2 or B3gnt8 or B3gnt7 or ENSMUSG00000117789.
- keratan sulfate I biosynthesis, precursor 10 + PAPS -> H+ + keratan sulfate I biosynthesis, precursor 11 + PAP in the Golgi apparatus. HMR_7345 (EC 2.8.2.-), encoded by Chst2 or Chst4.
- keratan sulfate I biosynthesis, precursor 11 + UDP-galactose -> H+ + keratan sulfate I biosynthesis, precursor 12 + UDP in the Golgi apparatus. HMR_7346, encoded by B4galt5 or B4galt1 or B4galt2 or B4galt3.
- keratan sulfate I biosynthesis, precursor 12 + UDP-N-acetylglucosamine -> H+ + keratan sulfate I biosynthesis, precursor 13 + UDP in the Golgi apparatus. HMR_7347, encoded by B3gnt4 or B3gnt3 or Qtgal or B4gat1 or B3gnt2 or B3gnt8 or B3gnt7 or ENSMUSG00000117789.
- keratan sulfate I biosynthesis, precursor 13 + PAPS -> H+ + keratan sulfate I biosynthesis, precursor 14 + PAP in the Golgi apparatus. HMR_7348 (EC 2.8.2.-), encoded by Chst2 or Chst4.
- keratan sulfate I biosynthesis, precursor 14 + UDP-galactose -> H+ + keratan sulfate I biosynthesis, precursor 15 + UDP in the Golgi apparatus. HMR_7349, encoded by B4galt5 or B4galt1 or B4galt2 or B4galt3.
- keratan sulfate I biosynthesis, precursor 15 + UDP-N-acetylglucosamine -> H+ + keratan sulfate I biosynthesis, precursor 16 + UDP in the Golgi apparatus. HMR_7350, encoded by B3gnt4 or B3gnt3 or Qtgal or B4gat1 or B3gnt2 or B3gnt8 or B3gnt7 or ENSMUSG00000117789.
- keratan sulfate I biosynthesis, precursor 16 + PAPS -> H+ + keratan sulfate I biosynthesis, precursor 17 + PAP in the Golgi apparatus. HMR_7351 (EC 2.8.2.-), encoded by Chst2 or Chst4.
- keratan sulfate I biosynthesis, precursor 17 + UDP-galactose -> H+ + keratan sulfate I biosynthesis, precursor 18 + UDP in the Golgi apparatus. HMR_7352, encoded by B4galt5 or B4galt1 or B4galt2 or B4galt3.
- keratan sulfate I biosynthesis, precursor 18 + UDP-N-acetylglucosamine -> H+ + keratan sulfate I biosynthesis, precursor 19 + UDP in the Golgi apparatus. HMR_7353, encoded by B3gnt4 or B3gnt3 or Qtgal or B4gat1 or B3gnt2 or B3gnt8 or B3gnt7 or ENSMUSG00000117789.
- keratan sulfate I biosynthesis, precursor 19 + PAPS -> H+ + keratan sulfate I biosynthesis, precursor 20 + PAP in the Golgi apparatus. HMR_7354 (EC 2.8.2.-), encoded by Chst2 or Chst4.
- keratan sulfate I biosynthesis, precursor 20 + UDP-galactose -> H+ + keratan sulfate I biosynthesis, precursor 21 + UDP in the Golgi apparatus. HMR_7355, encoded by B4galt5 or B4galt1 or B4galt2 or B4galt3.
- keratan sulfate I biosynthesis, precursor 21 + UDP-N-acetylglucosamine -> H+ + keratan sulfate I biosynthesis, precursor 22 + UDP in the Golgi apparatus. HMR_7356, encoded by B3gnt4 or B3gnt3 or Qtgal or B4gat1 or B3gnt2 or B3gnt8 or B3gnt7 or ENSMUSG00000117789.
- keratan sulfate I biosynthesis, precursor 22 + PAPS -> H+ + keratan sulfate I biosynthesis, precursor 23 + PAP in the Golgi apparatus. HMR_7357 (EC 2.8.2.-), encoded by Chst2 or Chst4.
- keratan sulfate I biosynthesis, precursor 23 + UDP-galactose -> H+ + keratan sulfate I biosynthesis, precursor 24 + UDP in the Golgi apparatus. HMR_7358, encoded by B4galt5 or B4galt1 or B4galt2 or B4galt3.
- keratan sulfate I biosynthesis, precursor 24 + UDP-N-acetylglucosamine -> H+ + keratan sulfate I biosynthesis, precursor 25 + UDP in the Golgi apparatus. HMR_7359, encoded by B3gnt4 or B3gnt3 or Qtgal or B4gat1 or B3gnt2 or B3gnt8 or B3gnt7 or ENSMUSG00000117789.
- keratan sulfate I biosynthesis, precursor 25 + PAPS -> H+ + keratan sulfate I biosynthesis, precursor 26 + PAP in the Golgi apparatus. HMR_7360 (EC 2.8.2.-), encoded by Chst2 or Chst4.
- keratan sulfate I biosynthesis, precursor 26 + UDP-galactose -> H+ + keratan sulfate I biosynthesis, precursor 27 + UDP in the Golgi apparatus. HMR_7361, encoded by B4galt5 or B4galt1 or B4galt2 or B4galt3.
- keratan sulfate I biosynthesis, precursor 27 + UDP-N-acetylglucosamine -> H+ + keratan sulfate I biosynthesis, precursor 28 + UDP in the Golgi apparatus. HMR_7362, encoded by B3gnt4 or B3gnt3 or Qtgal or B4gat1 or B3gnt2 or B3gnt8 or B3gnt7 or ENSMUSG00000117789.
- keratan sulfate I biosynthesis, precursor 28 + PAPS -> H+ + keratan sulfate I biosynthesis, precursor 29 + PAP in the Golgi apparatus. HMR_7363 (EC 2.8.2.-), encoded by Chst2 or Chst4.
- keratan sulfate I biosynthesis, precursor 29 + UDP-galactose -> H+ + keratan sulfate I biosynthesis, precursor 30 + UDP in the Golgi apparatus. HMR_7364, encoded by B4galt5 or B4galt1 or B4galt2 or B4galt3.
- keratan sulfate I biosynthesis, precursor 30 + UDP-N-acetylglucosamine -> H+ + keratan sulfate I biosynthesis, precursor 31 + UDP in the Golgi apparatus. HMR_7365, encoded by B3gnt4 or B3gnt3 or Qtgal or B4gat1 or B3gnt2 or B3gnt8 or B3gnt7 or ENSMUSG00000117789.
- keratan sulfate I biosynthesis, precursor 31 + PAPS -> H+ + keratan sulfate I biosynthesis, precursor 32 + PAP in the Golgi apparatus. HMR_7366 (EC 2.8.2.-), encoded by Chst2 or Chst4.
- keratan sulfate I biosynthesis, precursor 32 + UDP-galactose -> H+ + keratan sulfate I biosynthesis, precursor 33 + UDP in the Golgi apparatus. HMR_7367, encoded by B4galt5 or B4galt1 or B4galt2 or B4galt3.
- keratan sulfate I biosynthesis, precursor 33 + UDP-N-acetylglucosamine -> H+ + keratan sulfate I biosynthesis, precursor 34 + UDP in the Golgi apparatus. HMR_7368, encoded by B3gnt4 or B3gnt3 or Qtgal or B4gat1 or B3gnt2 or B3gnt8 or B3gnt7 or ENSMUSG00000117789.
- keratan sulfate I biosynthesis, precursor 34 + PAPS -> H+ + keratan sulfate I biosynthesis, precursor 35 + PAP in the Golgi apparatus. HMR_7369 (EC 2.8.2.-), encoded by Chst2 or Chst4.
- keratan sulfate I biosynthesis, precursor 35 + UDP-galactose -> H+ + keratan sulfate I biosynthesis, precursor 36 + UDP in the Golgi apparatus. HMR_7370, encoded by B4galt5 or B4galt1 or B4galt2 or B4galt3.
- keratan sulfate I biosynthesis, precursor 36 + PAPS -> H+ + keratan sulfate I + PAP in the Golgi apparatus. HMR_7371 (EC 2.8.2.17, 2.8.2.21), encoded by Chst1 or Chst7 or Chst3.
- CMP-N-acetylneuraminate + core 2 -> CMP + H+ + keratan sulfate II biosynthesis, precursor 1 in the Golgi apparatus. HMR_7442 (EC 2.4.99.4), encoded by St3gal1 or St3gal2 or St3gal4.
- keratan sulfate II biosynthesis, precursor 1 + UDP-galactose -> H+ + keratan sulfate II biosynthesis, precursor 2 + UDP in the Golgi apparatus. HMR_7443, encoded by B4galt5 or B4galt1 or B4galt2 or B4galt3.
- keratan sulfate II biosynthesis, precursor 2 + UDP-N-acetylglucosamine -> H+ + keratan sulfate II biosynthesis, precursor 3 + UDP in the Golgi apparatus. HMR_7444, encoded by B3gnt4 or B3gnt3 or Qtgal or B4gat1 or B3gnt2 or B3gnt8 or B3gnt7 or ENSMUSG00000117789.
- keratan sulfate II biosynthesis, precursor 3 + UDP-galactose -> H+ + keratan sulfate II biosynthesis, precursor 4 + UDP in the Golgi apparatus. HMR_7445, encoded by B4galt5 or B4galt1 or B4galt2 or B4galt3.
- keratan sulfate II biosynthesis, precursor 4 + UDP-N-acetylglucosamine -> H+ + keratan sulfate II biosynthesis, precursor 5 + UDP in the Golgi apparatus. HMR_7446, encoded by B3gnt4 or B3gnt3 or Qtgal or B4gat1 or B3gnt2 or B3gnt8 or B3gnt7 or ENSMUSG00000117789.
- keratan sulfate II biosynthesis, precursor 5 + PAPS -> H+ + keratan sulfate II biosynthesis, precursor 6 + PAP in the Golgi apparatus. HMR_7447 (EC 2.8.2.-), encoded by Chst2 or Chst4.
- keratan sulfate II biosynthesis, precursor 6 + UDP-galactose -> H+ + keratan sulfate II biosynthesis, precursor 7 + UDP in the Golgi apparatus. HMR_7448, encoded by B4galt5 or B4galt1 or B4galt2 or B4galt3.
- keratan sulfate II biosynthesis, precursor 7 + UDP-N-acetylglucosamine -> H+ + keratan sulfate II biosynthesis, precursor 8 + UDP in the Golgi apparatus. HMR_7449, encoded by B3gnt4 or B3gnt3 or Qtgal or B4gat1 or B3gnt2 or B3gnt8 or B3gnt7 or ENSMUSG00000117789.
- keratan sulfate II biosynthesis, precursor 8 + PAPS -> H+ + keratan sulfate II biosynthesis, precursor 9 + PAP in the Golgi apparatus. HMR_7450 (EC 2.8.2.-), encoded by Chst2 or Chst4.
- keratan sulfate II biosynthesis, precursor 9 + UDP-galactose -> H+ + keratan sulfate II biosynthesis, precursor 10 + UDP in the Golgi apparatus. HMR_7451, encoded by B4galt5 or B4galt1 or B4galt2 or B4galt3.
- keratan sulfate II biosynthesis, precursor 10 + PAPS -> H+ + keratan sulfate II (core 2-linked) + PAP in the Golgi apparatus. HMR_7452 (EC 2.8.2.17, 2.8.2.21), encoded by Chst1 or Chst7 or Chst3.
- core 4 + 2 UDP-galactose -> 2 H+ + keratan sulfate II (core 4-linked), biosynthesis, precursor 1 + 2 UDP in the Golgi apparatus. HMR_7471, encoded by B4galt5 or B4galt1 or B4galt2 or B4galt3.
- CMP-N-acetylneuraminate + keratan sulfate II (core 4-linked), biosynthesis, precursor 1 -> CMP + H+ + keratan sulfate II (core 4-linked), biosynthesis, precursor 2 in the Golgi apparatus. HMR_7472 (EC 2.4.99.4), encoded by St3gal1 or St3gal2 or St3gal4.
- keratan sulfate II (core 4-linked), biosynthesis, precursor 2 + UDP-N-acetylglucosamine -> H+ + keratan sulfate II (core 4-linked), biosynthesis, precursor 3 + UDP in the Golgi apparatus. HMR_7473, encoded by B3gnt4 or B3gnt3 or Qtgal or B4gat1 or B3gnt2 or B3gnt8 or B3gnt7 or ENSMUSG00000117789.
- keratan sulfate II (core 4-linked), biosynthesis, precursor 3 + UDP-galactose -> H+ + keratan sulfate II (core 4-linked), biosynthesis, precursor 4 + UDP in the Golgi apparatus. HMR_7474, encoded by B4galt5 or B4galt1 or B4galt2 or B4galt3.
- keratan sulfate II (core 4-linked), biosynthesis, precursor 4 + UDP-N-acetylglucosamine -> H+ + keratan sulfate II (core 4-linked), biosynthesis, precursor 5 + UDP in the Golgi apparatus. HMR_7475, encoded by B3gnt4 or B3gnt3 or Qtgal or B4gat1 or B3gnt2 or B3gnt8 or B3gnt7 or ENSMUSG00000117789.
- keratan sulfate II (core 4-linked), biosynthesis, precursor 5 + PAPS -> H+ + keratan sulfate II (core 4-linked), biosynthesis, precursor 6 + PAP in the Golgi apparatus. HMR_7476 (EC 2.8.2.-), encoded by Chst2 or Chst4.
- keratan sulfate II (core 4-linked), biosynthesis, precursor 6 + UDP-galactose -> H+ + keratan sulfate II (core 4-linked), biosynthesis, precursor 7 + UDP in the Golgi apparatus. HMR_7477, encoded by B4galt5 or B4galt1 or B4galt2 or B4galt3.
- keratan sulfate II (core 4-linked), biosynthesis, precursor 7 + UDP-N-acetylglucosamine -> H+ + keratan sulfate II (core 4-linked), biosynthesis, precursor 8 + UDP in the Golgi apparatus. HMR_7478, encoded by B3gnt4 or B3gnt3 or Qtgal or B4gat1 or B3gnt2 or B3gnt8 or B3gnt7 or ENSMUSG00000117789.
- keratan sulfate II (core 4-linked), biosynthesis, precursor 8 + PAPS -> H+ + keratan sulfate II (core 4-linked), biosynthesis, precursor 9 + PAP in the Golgi apparatus. HMR_7479 (EC 2.8.2.-), encoded by Chst2 or Chst4.
- keratan sulfate II (core 4-linked), biosynthesis, precursor 9 + UDP-galactose -> H+ + keratan sulfate II (core 4-linked), biosynthesis, precursor 10 + UDP in the Golgi apparatus. HMR_7480, encoded by B4galt5 or B4galt1 or B4galt2 or B4galt3.
- keratan sulfate II (core 4-linked), biosynthesis, precursor 10 + PAPS -> H+ + keratan sulfate II (core 4-linked) + PAP in the Golgi apparatus. HMR_7481 (EC 2.8.2.17, 2.8.2.21), encoded by Chst1 or Chst7 or Chst3.